Pentose phosphate pathway - Plasmodium yoelii
KEGG pathway pyo00030
Organism: Plasmodium yoelii (Eukaryotes > Protists > Alveolates > Apicomplexans)
Derived from the reference map by orthology, which does not show that the pathway is active here.
Class: Metabolism > Carbohydrate metabolism

The pentose phosphate pathway is a process of glucose turnover that produces NADPH as reducing equivalents and pentoses as essential parts of nucleotides. There are two different phases in the pathway. One is irreversible oxidative phase in which glucose-6P is converted to ribulose-5P by oxidative decarboxylation, and NADPH is generated. The other is reversible non-oxidative phase in which phosphorylated sugars are interconverted to generate xylulose-5P, ribulose-5P, and ribose-5P. Phosphoribosyl pyrophosphate (PRPP) formed from ribose-5P is an activated compound used in the biosynthesis of histidine and purine/pyrimidine nucleotides. This pathway map also shows the Entner-Doudoroff pathway where 6-P-gluconate is dehydrated and then cleaved into pyruvate and glyceraldehyde-3P.

[Pentose phosphate pathway, oxidative phase, glucose-6P => ribulose-5P (module M00006, complete in this genome)]
1. beta-D-Glucose 6-phosphate => D-Glucono-1,5-lactone 6-phosphate. beta-D-Glucose 6-phosphate + NADP+ <=> D-Glucono-1,5-lactone 6-phosphate + NADPH + H+ (R02736, EC 1.1.1.363, 1.1.1.49). Catalysed by glucose-6-phosphate 1-dehydrogenase: PY17X_1321300. Alternatively: beta-D-Glucose 6-phosphate + NAD+ <=> D-Glucono-1,5-lactone 6-phosphate + NADH + H+ (R10907, EC 1.1.1.363). Catalysed by glucose-6-phosphate 1-dehydrogenase: PY17X_1321300.
2. D-Glucono-1,5-lactone 6-phosphate => 6-Phospho-D-gluconate. D-Glucono-1,5-lactone 6-phosphate + H2O <=> 6-Phospho-D-gluconate (R02035, EC 3.1.1.31). Catalysed by 6-phosphogluconolactonase: PY17X_1321300.
3. 6-Phospho-D-gluconate => D-Ribulose 5-phosphate. 6-Phospho-D-gluconate + NADP+ <=> D-Ribulose 5-phosphate + CO2 + NADPH + H+ (R01528, EC 1.1.1.44). Catalysed by 6-phosphogluconate dehydrogenase: PY17X_1322200. Alternatively: 6-Phospho-D-gluconate + NAD+ <=> D-Ribulose 5-phosphate + CO2 + NADH + H+ (R10221, EC 1.1.1.343). Catalysed by 6-phosphogluconate dehydrogenase: PY17X_1322200.

[Pentose phosphate pathway (Pentose phosphate cycle) (module M00004, partly present)]
1. beta-D-Glucose 6-phosphate => D-Glucono-1,5-lactone 6-phosphate. Reaction R02736 (PY17X_1321300), as in step 1 of module M00006. Alternatively: Reaction R10907 (PY17X_1321300), as in step 1 of module M00006.
2. D-Glucono-1,5-lactone 6-phosphate => 6-Phospho-D-gluconate. Reaction R02035 (PY17X_1321300), as in step 2 of module M00006.
3. 6-Phospho-D-gluconate => D-Ribulose 5-phosphate. Reaction R01528 (PY17X_1322200), as in step 3 of module M00006. Alternatively: Reaction R10221 (PY17X_1322200), as in step 3 of module M00006.
4. D-Ribulose 5-phosphate <=> D-Xylulose 5-phosphate (R01529, EC 5.1.3.1). Catalysed by ribulose-phosphate 3-epimerase: PY17X_1437500.
5. From the product of step 3: D-Ribulose 5-phosphate <=> D-Ribose 5-phosphate. D-Ribose 5-phosphate <=> D-Ribulose 5-phosphate (R01056, EC 5.3.1.6). Catalysed by ribose 5-phosphate isomerase A: PY17X_1115400.
6. D-Ribose 5-phosphate + D-Xylulose 5-phosphate <=> Sedoheptulose 7-phosphate + D-Glyceraldehyde 3-phosphate. Sedoheptulose 7-phosphate + D-Glyceraldehyde 3-phosphate <=> D-Ribose 5-phosphate + D-Xylulose 5-phosphate (R01641, EC 2.2.1.1). Catalysed by transketolase: PY17X_0110700.
7. Sedoheptulose 7-phosphate + D-Glyceraldehyde 3-phosphate <=> D-Erythrose 4-phosphate + D-Fructose 6-phosphate. Reaction R08575. No gene is listed for this step.
8. D-Erythrose 4-phosphate + D-Xylulose 5-phosphate <=> D-Fructose 6-phosphate + D-Glyceraldehyde 3-phosphate. D-Fructose 6-phosphate + D-Glyceraldehyde 3-phosphate <=> D-Erythrose 4-phosphate + D-Xylulose 5-phosphate (R01067, EC 2.2.1.1). Catalysed by transketolase: PY17X_0110700.
9. D-Fructose 6-phosphate <=> alpha-D-Glucose 6-phosphate. alpha-D-Glucose 6-phosphate <=> D-Fructose 6-phosphate (R13199, EC 5.3.1.9). Catalysed by glucose-6-phosphate isomerase: PY17X_1010400.
10. alpha-D-Glucose 6-phosphate <=> beta-D-Glucose 6-phosphate (R02739, EC 5.3.1.9). Catalysed by glucose-6-phosphate isomerase: PY17X_1010400.

[Further reactions]
D-Fructose 6-phosphate => D-Fructose 1,6-bisphosphate. ATP + D-Fructose 6-phosphate <=> ADP + D-Fructose 1,6-bisphosphate (R00756, EC 2.7.1.11). Catalysed by 6-phosphofructokinase: PY17X_0819700.
D-Fructose 1,6-bisphosphate <=> D-Glyceraldehyde 3-phosphate. D-Fructose 1,6-bisphosphate <=> Glycerone phosphate + D-Glyceraldehyde 3-phosphate (R01068, EC 4.1.2.13). Catalysed by fructose-bisphosphate aldolase, class I: PY17X_1312400.
D-Ribose 5-phosphate <=> 5-Phospho-alpha-D-ribose 1-diphosphate. ATP + D-Ribose 5-phosphate <=> AMP + 5-Phospho-alpha-D-ribose 1-diphosphate (R01049, EC 2.7.6.1). Catalysed by ribose-phosphate pyrophosphokinase: PY17X_1347700, PY17X_1345000.
alpha-D-Glucose 6-phosphate <=> beta-D-Fructose 6-phosphate (R02740, EC 5.3.1.9). Catalysed by glucose-6-phosphate isomerase: PY17X_1010400.
alpha-D-Ribose 1-phosphate <=> D-Ribose 5-phosphate (R01057, EC 5.4.2.2). Catalysed by phosphoglucomutase: PY17X_1214100.
2-Deoxy-D-ribose 5-phosphate <=> D-Glyceraldehyde 3-phosphate. 2-Deoxy-D-ribose 5-phosphate <=> D-Glyceraldehyde 3-phosphate + Acetaldehyde (R01066, EC 4.1.2.4). Catalysed by deoxyribose-phosphate aldolase: PY17X_0506900.

[Compounds on the reference map, across all species]
Pyruvate; D-Glucose; D-Fructose 6-phosphate; D-Ribose 5-phosphate; D-Glyceraldehyde 3-phosphate; 5-Phospho-alpha-D-ribose 1-diphosphate; D-Ribose; 3-Phospho-D-glycerate; D-Glucono-1,5-lactone; D-Ribulose 5-phosphate; 2-Dehydro-3-deoxy-D-gluconate; beta-D-Glucose; D-Xylulose 5-phosphate; D-Gluconic acid; D-Glycerate; D-Erythrose 4-phosphate; 6-Phospho-D-gluconate; D-Fructose 1,6-bisphosphate; D-Glyceraldehyde; alpha-D-Ribose 1-phosphate; 2-Phospho-D-glycerate; alpha-D-Glucose 6-phosphate; 2-Deoxy-D-ribose 1-phosphate; 2-Deoxy-D-ribose 5-phosphate; D-Ribose 1,5-bisphosphate; beta-D-Glucose 6-phosphate; D-Ribulose 1,5-bisphosphate; 6-Phospho-2-dehydro-D-gluconate; D-Glucono-1,5-lactone 6-phosphate; Deoxyribose; Sedoheptulose; 2-Amino-2-deoxy-D-gluconate; 2-Dehydro-3-deoxy-6-phospho-D-gluconate; Sedoheptulose 7-phosphate; D-arabino-Hex-3-ulose 6-phosphate; 2-Keto-D-gluconic acid; D-Glucosaminate-6-phosphate

[Modules complete in this genome]
PRPP biosynthesis, ribose-5P => PRPP (M00005)
Pentose phosphate pathway, oxidative phase, glucose-6P => ribulose-5P (M00006)

[Related pathways]
Glycolysis / Gluconeogenesis; Pentose and glucuronate interconversions; Galactose metabolism; Purine metabolism; Pyrimidine metabolism; Glyoxylate and dicarboxylate metabolism; Vitamin B6 metabolism
